Folate transport and metabolism - Staphylococcus lugdunensis HKU09-01
KEGG pathway slg04981
Organism: Staphylococcus lugdunensis HKU09-01 (Prokaryotes > Bacteria > Bacilli > Staphylococcus)
Projected from a reference pathway through KEGG orthologs, so not all of it need apply to this organism.
Class: Organismal Systems > Digestive system

Genes:
  SLGD_01365: 5-formyltetrahydrofolate cyclo-ligase [K01934; EC 6.3.3.2]
  SLGD_01519: Dihydrofolate reductase [K00287; EC 1.5.1.3]
  SLGD_00911: Serine hydroxymethyltransferase [K00600; EC 2.1.2.1]
  SLGD_01520: Thymidylate synthase [K00560; EC 2.1.1.45]
